MapMan bin: Cellular respiration > oxidative phosphorylation > cytochrome c oxidase complex > accessory assembly components > component SURF1
Species: Spirodela polyrhiza
Database: MapMan bin assignment (PLAZA 5.0)
Identifier: 2.4.5.2.8
Parent bin: Cellular respiration > oxidative phosphorylation > cytochrome c oxidase complex > accessory assembly components

Genes assigned to this bin (1):
- Spipo25G0011400
